Glycerol degradation via glycerol kinase pathway in Paraburkholderia sprentiae WSM5005

Class: Polyol metabolism. Proteins placed by automatic annotation (unreviewed entries).

Sub-pathway: sn-glycerol 3-phosphate from glycerol
Step 1 of 1: glycerol kinase (EC 2.7.1.30). Genes: glpK (BJG93_15675, A0A1I9YK42)
  glycerol + ATP = sn-glycerol 3-phosphate + ADP + H(+) [RHEA:21644]
